Organism: Gelatoporia subvermispora B. Proteins placed by automatic annotation (unreviewed entries).

Other members. Genes: CERSUDRAFT_58694 (M2P9N6), CERSUDRAFT_116892 (M2PFJ3), CERSUDRAFT_94646 (M2PML5), CERSUDRAFT_146440 (M2PX98), CERSUDRAFT_99282 (M2Q6U7), CERSUDRAFT_114885 (M2QIY8), CERSUDRAFT_119141 (M2QJ65), CERSUDRAFT_113451 (M2QML4), CERSUDRAFT_63413 (M2QS12), CERSUDRAFT_105371 (M2QYX3), CERSUDRAFT_118615 (M2R134), CERSUDRAFT_99308 (M2R2V3), CERSUDRAFT_86594 (M2R7W3), CERSUDRAFT_51790 (M2REK2), CERSUDRAFT_114430 (M2RH07), CERSUDRAFT_104245 (M2RJK0), CERSUDRAFT_111385 (M2RPJ5), CERSUDRAFT_79179 (M2RRQ2)

Pathway: protein ubiquitination (protein modification) in Gelatoporia subvermispora B.
